# Vesicle trafficking > Golgi-ER retrograde trafficking > vesicle tethering > DSL1 tethering complex > component MIP3

Organism: Brassica rapa
Source: MapMan bin assignment (PLAZA 5.0)

Genes assigned to this bin (1):
- BraA05t19323Z

Identifier: 22.2.3.2.4
Parent bin: Vesicle trafficking > Golgi-ER retrograde trafficking > vesicle tethering > DSL1 tethering complex
